Breast cancer - Artibeus jamaicensis (Jamaican fruit-eating bat)
KEGG pathway ajm05224
Organism: Artibeus jamaicensis (Jamaican fruit-eating bat) (Eukaryotes > Animals > Mammals > Chiroptera)
The steps and any description are KEGG's general ones. This genome's genes are matched to them by orthology.
Class: Human Diseases > Cancer: specific types

## Interactions and regulation (reference wiring, genes placed by orthology)
  Key: -> activation, -| inhibition, => induced expression, =| repressed expression, --- binding, -+- dissociation, ..> indirect effect, -/- lost interaction, ... state change.
  Estradiol-17beta --- the complex of NCOA1/NCOA3 + FOS/JUN/SP1 + ESR1/ESR2/119057914 [ESR1]
  ESR1/ESR2/119057914 [ESR1] => CCND1; MYC
  Estradiol-17beta --- ESR1/ESR2/119057914 [ESR1]
  Progesterone --- PGR
  Estradiol-17beta --- the complex of NCOA1/NCOA3 + ESR1/ESR2/119057914 [ESR1]
  Progesterone --- the complex of PGR + NCOA1/NCOA3
  FGF1 group (FGF1, FGF2, FGF18, FGF20, FGF16, FGF3, FGF4, FGF22, FGF10, FGF17, FGF6, FGF9, FGF5, FGF7, FGF8, FGF19, FGF21, FGF23) -> FGFR1
  FGFR1 -> SHC1 group (SHC1, SHC2, SHC3, SHC4); PIK3CA group (PIK3CA, PIK3CB, PIK3CD, PIK3R2, PIK3R3, PIK3R1)
  SHC1 group -> GRB2
  GRB2 -> SOS1/SOS2
  SOS1/SOS2 -> HRAS/KRAS/NRAS
  HRAS/KRAS/NRAS -> ARAF/BRAF/RAF1
  ARAF/BRAF/RAF1 -> MAP2K1/MAP2K2 (phosphorylation)
  MAP2K1/MAP2K2 -> MAPK3/MAPK1 (phosphorylation)
  PIK3CA group -> Phosphatidylinositol-3,4,5-trisphosphate
  Phosphatidylinositol-3,4,5-trisphosphate -> AKT2/AKT3/AKT1
  AKT2/AKT3/AKT1 -> MTOR (indirect effect)
  MTOR -> RPS6KB2/RPS6KB1
  ERBB2 -> SHC1 group; PIK3CA group
  PTEN -| Phosphatidylinositol-3,4,5-trisphosphate (dephosphorylation)
  PGR => WNT1/WNT4; TNFSF11
  IGF1 -> IGF1R
  IGF1R -> SHC1 group; PIK3CA group
  EGF -> EGFR
  EGFR -> SHC1 group; PIK3CA group
  TP53/119059042 [TP53] -/- CDKN1A; GADD45B/GADD45A/GADD45G; BAX; BAK1; DDB2; POLK
  the complex of CDK4/CDK6 + CCND1 phosphorylates RB1
  RB1 -+- E2F1/E2F2/E2F3
  JAG1/JAG2 -> NOTCH1 group (NOTCH1, NOTCH2, NOTCH3, NOTCH4, 119053744 [NOTCH4])
  NOTCH1 group => ERBB2; HES1/HES5; HEY1/HEY2/HEYL; FLT4
  HES1/HES5 => CCND1; CDKN1A; MYC; NFKB2; ERBB2
  HEY1/HEY2/HEYL => CCND1; CDKN1A; MYC; NFKB2; ERBB2
  KIT -> SHC1 group; PIK3CA group
  DLL1/DLL3/DLL4 -> NOTCH1 group
  WNT2B group (WNT2B, WNT2, WNT3A, WNT3, WNT4, WNT5B, WNT5A, WNT6, WNT7B, WNT7A, WNT8A, WNT8B, WNT9A, WNT9B, WNT10B, WNT10A, WNT11, WNT16, WNT1, 119045529 [WNT7]) -> the complex of LRP5/LRP6 + FZD1 group (FZD1, FZD7, FZD2, FZD3, FZD4, FZD8, FZD5, FZD6, FZD9, FZD10)
  FZD1 group -> DVL2/DVL1/DVL3
  DVL2/DVL1/DVL3 -| GSK3B
  GSK3B -| CTNNB1 (phosphorylation)
  GSK3B --- AXIN1/AXIN2
  AXIN1/AXIN2 --- APC2/APC
  CTNNB1 --- CSNK1A1/119057295 [CSNK1A]
  CTNNB1 -> TCF7 group (TCF7, TCF7L1, TCF7L2, LEF1)
  TCF7 group => MYC; CCND1
  FRAT1/119044524 [FRAT2] --- DVL2/DVL1/DVL3

## Genes
  WNT2B (119054571): protein Wnt-2b isoform X1 [K00182]
  WNT2 (119059356): protein Wnt-2 isoform X1 [K00182]
  WNT3A (119045688): protein Wnt-3a [K00312]
  WNT3 (119062573): proto-oncogene Wnt-3 [K00312]
  WNT4 (119042246): protein Wnt-4 [K00408]
  WNT5B (119045185): protein Wnt-5b isoform X1 [K00444]
  WNT5A (119047017): protein Wnt-5a isoform X1 [K00444]
  WNT6 (119056890): protein Wnt-6 [K00445]
  119045529: protein Wnt-7b-like [K00572]
  WNT7B (119060582): protein Wnt-7b isoform X1 [K00572]
  WNT7A (119065458): protein Wnt-7a [K00572]
  WNT8A (119051097): protein Wnt-8a [K00714]
  WNT8B (119059697): protein Wnt-8b [K00714]
  PIK3CA (119043036): phosphatidylinositol 4,5-bisphosphate 3-kinase catalytic subunit alpha isoform [K00922; EC 2.7.1.153]
  PIK3CB (119044861): phosphatidylinositol 4,5-bisphosphate 3-kinase catalytic subunit beta isoform isoform X1 [K00922; EC 2.7.1.153]
  PIK3CD (119064089): phosphatidylinositol 4,5-bisphosphate 3-kinase catalytic subunit delta isoform isoform X1 [K00922; EC 2.7.1.153]
  WNT9A (119045703): protein Wnt-9a isoform X1 [K01064]
  WNT9B (119062668): protein Wnt-9b [K01064]
  PTEN (119057730): phosphatidylinositol 3,4,5-trisphosphate 3-phosphatase and dual-specificity protein phosphatase PTEN [K01110; EC 3.1.3.16, 3.1.3.48, 3.1.3.67]
  WNT10B (119042216): protein Wnt-10b [K01357]
  WNT10A (119056889): protein Wnt-10a [K01357]
  WNT11 (119038953): protein Wnt-11 [K01384]
  WNT16 (119045059): protein Wnt-16 [K01558]
  APC2 (119043997): adenomatous polyposis coli protein 2 [K02085]
  APC (119065104): adenomatous polyposis coli protein isoform X4 [K02085]
  CDK4 (119065244): cyclin-dependent kinase 4 [K02089; EC 2.7.11.22]
  CDK6 (119042716): cyclin-dependent kinase 6 [K02091; EC 2.7.11.22]
  CTNNB1 (119051448): catenin beta-1 [K02105]
  AXIN1 (119058201): axin-1 isoform X1 [K02157]
  BAX (119037607): apoptosis regulator BAX isoform X1 [K02159]
  FZD2 (119061600): frizzled-2 [K02235]
  FZD3 (119053028): frizzled-3 [K02329]
  DVL2 (119037135): segment polarity protein dishevelled homolog DVL-2 isoform X1 [K02353]
  DVL1 (119050532): segment polarity protein dishevelled homolog DVL-1 isoform X1 [K02353]
  DVL3 (119056435): segment polarity protein dishevelled homolog DVL-3 isoform X1 [K02353]
  FZD4 (119047391): frizzled-4 isoform X1 [K02354]
  FZD8 (119064203): frizzled-8 [K02375]
  FZD5 (119064337): frizzled-5 [K02375]
  FZD6 (119040403): frizzled-6 isoform X1 [K02376]
  FZD1 (119042725): frizzled-1 isoform X1 [K02432]
  FZD7 (119055279): frizzled-7 [K02432]
  NOTCH1 (119036055): Notch 1 [K02599]
  TCF7 (119037608): transcription factor 7 isoform X1 [K02620]
  PIK3R2 (119046830): phosphatidylinositol 3-kinase regulatory subunit beta [K02649]
  PIK3R3 (119052227): phosphatidylinositol 3-kinase regulatory subunit gamma isoform X1 [K02649]
  PIK3R1 (119053288): phosphatidylinositol 3-kinase regulatory subunit alpha isoform X1 [K02649]
  HRAS (119062206): GTPase HRas isoform X1 [K02833]
  FZD9 (119056364): frizzled-9 [K02842]
  FZD10 (119060771): frizzled-10 [K02842]
  LRP5 (119041808): low-density lipoprotein receptor-related protein 5 [K03068]
  LRP6 (119063469): low-density lipoprotein receptor-related protein 6 [K03068]
  FRAT1 (119044523): proto-oncogene FRAT1 [K03069]
  GSK3B (119059198): glycogen synthase kinase-3 beta isoform X1 [K03083; EC 2.7.11.26]
  119044524: GSK-3-binding protein FRAT2-like [K03096]
  SOS1 (119052051): son of sevenless homolog 1 isoform X1 [K03099]
  SOS2 (119056966): son of sevenless homolog 2 isoform X1 [K03099]
  WNT1 (119041907): proto-oncogene Wnt-1 [K03209]
  POLK (119048164): DNA polymerase kappa [K03511; EC 2.7.7.7]
  EGF (119057431): pro-epidermal growth factor isoform X1 [K04357]
  FGF18 (119036213): fibroblast growth factor 18 [K04358]
  FGF20 (119036918): fibroblast growth factor 20 [K04358]
  FGF16 (119039457): fibroblast growth factor 16 [K04358]
  FGF3 (119041822): fibroblast growth factor 3 [K04358]
  FGF4 (119041829): fibroblast growth factor 4 [K04358]
  FGF22 (119044632): LOW QUALITY PROTEIN: fibroblast growth factor 22 [K04358]
  FGF10 (119049154): fibroblast growth factor 10 [K04358]
  FGF17 (119054793): fibroblast growth factor 17 isoform X1 [K04358]
  FGF6 (119054857): fibroblast growth factor 6 [K04358]
  FGF9 (119056409): fibroblast growth factor 9 [K04358]
  FGF5 (119056920): fibroblast growth factor 5 [K04358]
  FGF7 (119057632): fibroblast growth factor 7 [K04358]
  FGF8 (119059701): fibroblast growth factor 8 isoform X1 [K04358]
  EGFR (119057339): epidermal growth factor receptor isoform X1 [K04361; EC 2.7.10.1]
  FGFR1 (119065040): fibroblast growth factor receptor 1 isoform X1 [K04362; EC 2.7.10.1]
  GRB2 (119058521): growth factor receptor-bound protein 2 [K04364]
  BRAF (119044502): serine/threonine-protein kinase B-raf isoform X1 [K04365; EC 2.7.11.1]
  RAF1 (119044815): RAF proto-oncogene serine/threonine-protein kinase [K04366; EC 2.7.11.1]
  MAP2K1 (119057101): dual specificity mitogen-activated protein kinase kinase 1 [K04368; EC 2.7.12.2]
  MAP2K2 (119063754): dual specificity mitogen-activated protein kinase kinase 2 [K04369; EC 2.7.12.2]
  MAPK3 (119040930): mitogen-activated protein kinase 3 [K04371; EC 2.7.11.24]
  MAPK1 (119059157): mitogen-activated protein kinase 1 [K04371; EC 2.7.11.24]
  MYC (119064823): myc proto-oncogene protein [K04377]
  FOS (119049259): protein c-Fos [K04379]
  AXIN2 (119036305): axin-2 isoform X1 [K04385]
  GADD45B (119043594): growth arrest and DNA damage-inducible protein GADD45 beta [K04402]
  GADD45A (119049327): growth arrest and DNA damage-inducible protein GADD45 alpha [K04402]
  GADD45G (119063423): growth arrest and DNA damage-inducible protein GADD45 gamma [K04402]
  JUN (119051654): transcription factor Jun [K04448]
  TP53 (119053542): cellular tumor antigen p53 [K04451]
  119059042: cellular tumor antigen p53-like [K04451]
  AKT2 (119040479): RAC-beta serine/threonine-protein kinase [K04456; EC 2.7.11.1]
  AKT3 (119053408): RAC-gamma serine/threonine-protein kinase [K04456; EC 2.7.11.1]
  AKT1 (119063115): RAC-alpha serine/threonine-protein kinase [K04456; EC 2.7.11.1]
  NFKB2 (119059672): nuclear factor NF-kappa-B p100 subunit isoform X1 [K04469]
  TCF7L1 (119059869): transcription factor 7-like 1 [K04490]
  TCF7L2 (119040094): transcription factor 7-like 2 isoform X1 [K04491]
  LEF1 (119061436): lymphoid enhancer-binding factor 1 isoform X1 [K04492]
  CCND1 (119041888): G1/S-specific cyclin-D1 [K04503]
  SP1 (119043517): transcription factor Sp1 [K04684]
  RPS6KB2 (119041842): ribosomal protein S6 kinase beta-2 [K04688; EC 2.7.11.1]
  RPS6KB1 (119062679): ribosomal protein S6 kinase beta-1 isoform X1 [K04688; EC 2.7.11.1]
  ERBB2 (119045758): receptor tyrosine-protein kinase erbB-2 isoform X2 [K05083; EC 2.7.10.1]
  IGF1R (119049802): insulin-like growth factor 1 receptor isoform X1 [K05087; EC 2.7.10.1]
  KIT (119054285): mast/stem cell growth factor receptor Kit isoform X1 [K05091; EC 2.7.10.1]
  FLT4 (119042619): vascular endothelial growth factor receptor 3 isoform X2 [K05097; EC 2.7.10.1]
  IGF1 (119060308): insulin-like growth factor I isoform X6 [K05459]
  TNFSF11 (119042868): tumor necrosis factor ligand superfamily member 11 [K05473]
  DLL1 (119034954): delta [K06051]
  DLL3 (119039995): delta [K06051]
  DLL4 (119061305): delta [K06051]
  JAG1 (119042686): jagged-1 [K06052]
  HES1 (119055258): transcription factor HES-1 [K06054]
  HES5 (119050591): hairy and enhancer of split 5 [K06055]
  SHC1 (119061761): SHC-transforming protein 1 isoform X1 [K06279]
  RB1 (119054193): retinoblastoma-associated protein isoform X1 [K06618]
  E2F3 (119055414): transcription factor E2F3 isoform X1 [K06620]
  CDKN1A (119050063): cyclin-dependent kinase inhibitor 1 [K06625]
  MTOR (119064071): serine/threonine-protein kinase mTOR isoform X1 [K07203; EC 2.7.11.1]
  KRAS (119048987): GTPase KRas isoform X1 [K07827]
  NRAS (119041711): GTPase NRas [K07828]
  119057914: estrogen receptor [K08550]
  ESR1 (119058434): estrogen receptor [K08550]
  ESR2 (119059984): estrogen receptor beta isoform X1 [K08551]
  PGR (119058017): progesterone receptor isoform X1 [K08556]
  BRCA2 (119041294): breast cancer type 2 susceptibility protein [K08775]
  ARAF (119060144): serine/threonine-protein kinase A-Raf isoform X1 [K08845; EC 2.7.11.1]
  119057295: casein kinase I-like [K08957; EC 2.7.11.1]
  CSNK1A1 (119061411): casein kinase I isoform X1 [K08957; EC 2.7.11.1]
  HEY1 (119042289): hairy and enhancer of split related with YRPW motif [K09091]
  HEY2 (119044995): hairy and enhancer of split related with YRPW motif [K09091]
  HEYL (119056712): hairy and enhancer of split related with YRPW motif [K09091]
  NCOA1 (119050416): nuclear receptor coactivator 1 isoform X1 [K09101; EC 2.3.1.48]
  E2F2 (119042238): transcription factor E2F2 isoform X1 [K09389]
  DDB2 (119064434): DNA damage-binding protein 2 isoform X1 [K10140]
  BRCA1 (119051686): LOW QUALITY PROTEIN: breast cancer type 1 susceptibility protein [K10605; EC 2.3.2.27]
  NCOA3 (119063224): nuclear receptor coactivator 3 isoform X1 [K11256; EC 2.3.1.48]
  BAK1 (119041220): bcl-2 homologous antagonist/killer isoform X1 [K14021]
  SHC2 (119044619): SHC-transforming protein 2 [K17447]
  SHC3 (119040940): SHC-transforming protein 3 [K17448]
  SHC4 (119057612): SHC-transforming protein 4 isoform X1 [K17449]
  E2F1 (119047797): transcription factor E2F1 [K17454]
  FGF1 (119046588): fibroblast growth factor 1 isoform X1 [K18496]
  FGF2 (119037695): LOW QUALITY PROTEIN: fibroblast growth factor 2 [K18497]
  NOTCH2 (119065661): Notch 2 [K20994]
  NOTCH3 (119061854): Notch 3 [K20995]
  119053744: Notch 4 [K20996]
  NOTCH4 (119059827): Notch 4 [K20996]
  JAG2 (119039328): jagged-2 [K21635]
  FGF23 (119054853): fibroblast growth factor 23 [K22428]
  FGF21 (119058291): fibroblast growth factor 21 [K22429]
  FGF19 (119041821): fibroblast growth factor 19 [K22603]
